One subsystem of EMBL GEMs Erwinia billingiae Eb661, a genome-scale metabolic model of Erwinia billingiae Eb661: 15 reactions and 31 genes.
The model file names no subsystems; reactions are grouped by the subsystem or pathway that their identifiers have in BiGG, VMH, KEGG or MetaCyc, so a group may be only a fragment of its pathway.

- Cys-Gly + H2O => L-Cysteine + Glycine in the cytosol. Alanyl aminopeptidase (cys-gly) (EC 3.4.13.18), encoded by pepD or pepN or pepB or EBC_RS18620 or pepA.
- O-Acetyl-L-serine + Reduced thioredoxin + Thiosulfate <=> Acetate + L-Cysteine + H+ + Sulfite + Oxidized thioredoxin in the cytosol. Cysteine synthase  Thiosulfate (EC 2.5.1.47, 2.5.1.49, 4.2.99.8), encoded by WP_013202088.1.
- L-Cysteine + H2O => Hydrogen sulfide + Ammonium + Pyruvate in the cytosol. Cysteine Desulfhydrase (EC 4.4.1.8), encoded by EBC_RS05040 or EBC_RS05520 or EBC_RS14910 or metC.
- O-Acetyl-L-serine + Hydrogen sulfide => Acetate + L-Cysteine + H+ in the cytosol. Cysteine synthase (EC 2.5.1.65), encoded by EBC_RS06775 or WP_013202088.1 or cysK or cysM.
- L-Cysteine => L-Alanine + Sulfur in the cytosol. Cysteine desulfurase, encoded by EBC_RS18620.
- O-Acetyl-L-serine + Hydrogen sulfide => Acetate + L-Cysteine in the cytosol. Cysteine synthase (EC 2.5.1.47, 2.5.1.65), encoded by WP_013202088.1.
- 5 H+ + 3 Nicotinamide adenine dinucleotide phosphate - reduced + Sulfite => 3 H2O + Hydrogen sulfide + 3 Nicotinamide adenine dinucleotide phosphate in the cytosol. Sulfite reductase  NADPH2 (EC 1.8.1.2), encoded by mioC or (cysI and cysJ).
- D-Cysteine + H2O => Hydrogen sulfide + Ammonium + Pyruvate in the cytosol. D-cysteine desulfhydrase (EC 4.4.1.15), encoded by EBC_RS14910 or fliZ.
- ATP + GTP + H2O + Sulfate => Adenosine 5'-phosphosulfate + GDP + Phosphate + Diphosphate in the cytosol. Sulfate adenyltransferase (EC 2.7.7.4), encoded by tuf or (cysN and cysD).
- Adenosine 5'-phosphosulfate + ATP => ADP + H+ + 3'-Phosphoadenylyl sulfate in the cytosol. Adenylyl-sulfate kinase (EC 2.7.1.25), encoded by EBC_RS16435 or cysC.
- 3'-Phosphoadenylyl sulfate + Reduced thioredoxin => 2 H+ + Adenosine 3',5'-bisphosphate + Sulfite + Oxidized thioredoxin in the cytosol. Phosphoadenylyl-sulfate reductase (thioredoxin) (EC 1.8.4.8), encoded by trxA or trxC or cysH or (trxA and cysH) or (trxC and cysH).
- H2O + Adenosine 3',5'-bisphosphate => AMP + Phosphate in the cytosol. 3',5'-bisphosphate nucleotidase (EC 3.1.3.7), encoded by cysQ.
- Glutaredoxin (reduced) + 3'-Phosphoadenylyl sulfate => Glutaredoxin (oxidized) + 2 H+ + Adenosine 3',5'-bisphosphate + Sulfite in the cytosol. Phosphoadenylyl-sulfate reductase (glutaredoxin) (EC 1.8.4.8), encoded by EBC_RS09045 or EBC_RS11415 or cysH or (EBC_RS09045 and cysH) or (grxB and cysH) or (EBC_RS11415 and cysH).
- Acetyl-CoA + L-Serine <=> O-Acetyl-L-serine + Coenzyme A in the cytosol. Serine O-acetyltransferase (EC 2.3.1.30), encoded by cysE.
- O-Acetyl-L-serine + Thiosulfate => Acetate + S-Sulfo-L-cysteine in the cytosol. O-acetyl-L-serine sulfhydrylase (EC 2.5.1.47), encoded by WP_013202088.1 or fliI or cysM.

Genes: EBC_RS16435, cysC, WP_013202088.1, pepD, pepN, pepB, EBC_RS18620, pepA, cysQ, EBC_RS14910, fliZ, EBC_RS05040, EBC_RS05520, metC, EBC_RS06775, cysK, cysM, trxA, trxC, cysH, EBC_RS09045, EBC_RS11415, grxB, tuf, cysN, cysD, cysE, fliI, mioC, cysI, cysJ

Subsystem: Cysteine Metabolism